MetaCyc:pyrimidine ribonucleotides interconversion in Adiantum capillus-veneris
Subsystem of Model Exported from COBRA Toolbox (emilpaulitz/PCM), a genome-scale metabolic model of Adiantum capillus-veneris. It holds 4 reactions and 2 genes.

1. ATP:UMP phosphotransferase (R00158), EC 2.7.4.14, 2.7.4.22
   Adenosine 5-triphosphate + Uridine 5-phosphate ⇌ Adenosine 5-diphosphate + Uridine diphosphate  (chloroplast)
   Genes: LOC147436100 [GOP47_0018822]

2. ATP:CMP phosphotransferase (R00512), EC 2.7.4.14, 2.7.4.25
   Adenosine 5-triphosphate + Cytidine 5-monophosphate ⇌ Adenosine 5-diphosphate + CDP  (chloroplast)
   Note: Imported from aragem model, gpr from Uniprot

3. ATP:CDP phosphotransferase (R00570), EC 2.7.4.6
   Adenosine 5-triphosphate + CDP → Adenosine 5-diphosphate + Cytidine triphosphate  (chloroplast)
   Genes: LOC147449421 [GOP47_0010487]

4. ATP:UDP phosphotransferase (R00156), EC 2.7.4.6
   Adenosine 5-triphosphate + Uridine diphosphate → Adenosine 5-diphosphate + Uridine triphosphate  (chloroplast)
   Genes: LOC147449421 [GOP47_0010487]

Genes: LOC147449421, LOC147436100